A KEGG organism pathway
Organism: Vicugna pacos (alpaca) (Eukaryotes > Animals > Mammals > Artiodactyla)
Genes are placed on KEGG's reference pathway by orthology. The organism may not use every step.

[Genes]
DNTT (102525566): DNA nucleotidylexotransferase isoform X1 [K00977; EC 2.7.7.31]
POLL (102528120): DNA polymerase lambda isoform X1 [K03512; EC 2.7.7.7, 4.2.99.-]
POLM (102535377): LOW QUALITY PROTEIN: DNA-directed DNA/RNA polymerase mu [K03513; EC 2.7.7.7]
FEN1 (102544362): flap endonuclease 1 [K04799; EC 3.1.-.-]
PRKDC (102542127): LOW QUALITY PROTEIN: DNA-dependent protein kinase catalytic subunit [K06642; EC 2.7.11.1]
LIG4 (102541024): DNA ligase 4 isoform X1 [K10777; EC 6.5.1.1]
MRE11 (102536103): double-strand break repair protein MRE11 [K10865]
RAD50 (102542008): DNA repair protein RAD50 isoform X1 [K10866; EC 3.6.-.-]
XRCC6 (102539591): X-ray repair cross-complementing protein 6 [K10884]
XRCC5 (102528267): X-ray repair cross-complementing protein 5 [K10885]
XRCC4 (102531905): DNA repair protein XRCC4 isoform X1 [K10886]
DCLRE1C (102546174): protein artemis isoform X2 [K10887; EC 3.1.-.-]
NHEJ1 (102534265): non-homologous end-joining factor 1 isoform X1 [K10980]

Name of this pathway: Non-homologous end-joining - Vicugna pacos (alpaca)
KEGG pathway vpc03450
Class: Genetic Information Processing > Replication and repair
